Riboflavin/FAD biosynthesis in Pengzhenrongella sicca LRZ-2

Genome GCF_017569225.1 (Actinomycetota); 8 of 12 orthologous groups present.

- ribA, GTP cyclohydrolase II (COG0807; EC 3.5.4.25): J4E96_RS10390 (WP_227422039.1, 462 aa)
- RibD1, Diaminohydroxyphosphoribosylaminopyrimidine deaminase (COG0117; EC 3.5.4.26): J4E96_RS10380 (WP_227425725.1, 354 aa)
- RibD2, 5-amino-6-(5-phosphoribosylamino)uracil reductase (COG1985; EC 1.1.1.193): J4E96_RS10380 (WP_227425725.1, 354 aa), J4E96_RS13115 (WP_227422544.1, 281 aa)
- RibB, 3,4-dihydroxy-2-butanone 4-phosphate synthase (COG0108; EC 4.1.99.12): J4E96_RS10390 (WP_227422039.1, 462 aa)
- RibE, 6,7-dimethyl-8-ribityllumazine synthase (COG0054; EC 2.5.1.78): J4E96_RS10395 (WP_227422040.1, 155 aa)
- RibC, Riboflavin synthase (COG0307; EC 2.5.1.9): J4E96_RS10385 (WP_227422038.1, 207 aa)
- RibF1, FAD synthase (COG0196; EC 2.7.7.2): J4E96_RS06405 (WP_227424939.1, 347 aa)
- RibL, FAD synthase (COG0615; EC 2.7.7.2): J4E96_RS16485 (WP_227423142.1, 158 aa)
Not found in this genome: gch3 (COG2429), ArfB (COG1402), RibCA (COG1731), RifK (COG1339)
